Organism: Setaria viridis
Source: MapMan bin assignment (PLAZA 5.0)

Genes assigned to this bin (1):
- LOC117863306 (transcription factor MYB80)

MapMan bin: Cell wall organisation > sporopollenin > biosynthesis > transcriptional key regulator (MS188)
Identifier: 21.8.1.2
Parent bin: Cell wall organisation > sporopollenin > biosynthesis
